Molybdopterin biosynthesis in Flammeovirga pacifica

Class: Cofactor biosynthesis. Proteins placed by automatic annotation (unreviewed entries).

Member: molybdopterin adenylyltransferase (EC 2.7.7.75). Genes: NH26_23755 (A0A1S1YU85)
  molybdopterin + ATP + H(+) = adenylyl-molybdopterin + diphosphate [RHEA:31331]
Member: molybdopterin molybdotransferase (EC 2.10.1.1). Genes: NH26_06530 (A0A1S1Z5Y5)
  adenylyl-molybdopterin + molybdate = Mo-molybdopterin + AMP + H(+) [RHEA:35047]
Member: GTP 3',8-cyclase (EC 4.1.99.22). Genes: NH26_06675 (A0A1S1YYG7)
  GTP + AH2 + S-adenosyl-L-methionine = (8S)-3',8-cyclo-7,8-dihydroguanosine 5'-triphosphate + 5'-deoxyadenosine + L-methionine + A + H(+) [RHEA:49576]
Member: cyclic pyranopterin monophosphate synthase (EC 4.6.1.17). Genes: NH26_06535 (A0A1S1Z5A5)
  (8S)-3',8-cyclo-7,8-dihydroguanosine 5'-triphosphate = cyclic pyranopterin phosphate + diphosphate [RHEA:49580]
Other members. Genes: NH26_06630 (A0A1S1YYG6)
